One subsystem of AGORA2 Paeniclostridium sordellii W10, a genome-scale metabolic model of Paeniclostridium sordellii W10, version 2.01: 9 reactions and 8 genes.
Reactions are grouped by the subsystem they have in other AGORA2 strains.

1. 3,4-Dihydroxy-2-butanone-4-phosphate synthase, EC 4.1.99.12
   D-ribulose 5-phosphate(2-) => 3,4-dihydroxy-2-butanone 4-phosphate + Formate + H+  (cytoplasm)
   Genes: Paeniclostridium_sordellii_W10__.RAST.CDS.1806 and Paeniclostridium_sordellii_W10__.RAST.CDS.1806

2. riboflavin synthase, EC 2.5.1.9
   4-(1-D-Ribitylamino)-5-aminouracil + 3,4-dihydroxy-2-butanone 4-phosphate => 6,7-Dimethyl-8-(1-D-ribityl)lumazine + 2 H2O + phosphate  (cytoplasm)
   Genes: Paeniclostridium_sordellii_W10__.RAST.CDS.1807

3. riboflavin synthase, EC 2.5.1.9
   2 6,7-Dimethyl-8-(1-D-ribityl)lumazine => 4-(1-D-Ribitylamino)-5-aminouracil + Riboflavin  (cytoplasm)
   Genes: Paeniclostridium_sordellii_W10__.RAST.CDS.1805

4. Riboflavin Kinase, EC 2.7.1.26
   ATP + Riboflavin => ADP + FMN + H+  (cytoplasm)
   Genes: Paeniclostridium_sordellii_W10__.RAST.CDS.981 and Paeniclostridium_sordellii_W10__.RAST.CDS.981

5. FMN Adenylyltransferase, EC 2.7.7.2
   ATP + FMN + H+ => FAD + Diphosphate  (cytoplasm)
   Genes: Paeniclostridium_sordellii_W10__.RAST.CDS.981 and Paeniclostridium_sordellii_W10__.RAST.CDS.981

6. GTP cyclohydrolase II, EC 3.5.4.25
   GTP + 3 H2O => 2,5-Diamino-6-hydroxy-4-(5-phosphoribosylamino)-pyrimidine + Formate + 2 H+ + Diphosphate  (cytoplasm)
   Genes: Paeniclostridium_sordellii_W10__.RAST.CDS.1806

7. diaminohydroxyphosphoribosylaminopyrimidine deaminase, EC 3.5.4.26
   2,5-Diamino-6-hydroxy-4-(5-phosphoribosylamino)-pyrimidine + H2O + H+ => 5-Amino-6-(5-phosphoribosylamino)uracil + Ammonium  (cytoplasm)
   Genes: Paeniclostridium_sordellii_W10__.RAST.CDS.1804 and Paeniclostridium_sordellii_W10__.RAST.CDS.1804

8. 5-amino-6-(5-phosphoribosylamino)uracil reductase, EC 1.1.1.193
   5-Amino-6-(5-phosphoribosylamino)uracil + H+ + NADPH => 5-Amino-6-(5-phosphoribitylamino)uracil + NADP+  (cytoplasm)
   Genes: Paeniclostridium_sordellii_W10__.RAST.CDS.1804

9. GTP diphosphokinase, EC 2.7.6.5
   ATP + GTP => AMP + Guanosine 3-diphosphate 5-triphosphate + H+  (cytoplasm)
   Genes: Paeniclostridium_sordellii_W10__.RAST.CDS.3293 or Paeniclostridium_sordellii_W10__.RAST.CDS.3155 or Paeniclostridium_sordellii_W10__.RAST.CDS.68

Genes: Paeniclostridium_sordellii_W10__.RAST.CDS.1804, Paeniclostridium_sordellii_W10__.RAST.CDS.1806, Paeniclostridium_sordellii_W10__.RAST.CDS.981, Paeniclostridium_sordellii_W10__.RAST.CDS.3293, Paeniclostridium_sordellii_W10__.RAST.CDS.3155, Paeniclostridium_sordellii_W10__.RAST.CDS.68, Paeniclostridium_sordellii_W10__.RAST.CDS.1807, Paeniclostridium_sordellii_W10__.RAST.CDS.1805

Subsystem: Vitamin B2 metabolism